Lanosterol biosynthesis in Aspergillus novofumigatus IBT 16806

Class: Terpene metabolism. Proteins placed by automatic annotation (unreviewed entries).

Sub-pathway: lanosterol from farnesyl diphosphate
Step 1 of 3: squalene synthase (EC 2.5.1.21). Genes: P174DRAFT_515511 (A0A2I1BYF2)
  2 (2E,6E)-farnesyl diphosphate + NADH + H(+) = squalene + 2 diphosphate + NAD(+) [RHEA:32299]
  2 (2E,6E)-farnesyl diphosphate + NADPH + H(+) = squalene + 2 diphosphate + NADP(+) [RHEA:32295]
Step 2 of 3: squalene monooxygenase (EC 1.14.14.17). Genes: P174DRAFT_97213 (A0A2I1CHG4)
  squalene + reduced [NADPH--hemoprotein reductase] + O2 = (S)-2,3-epoxysqualene + oxidized [NADPH--hemoprotein reductase] + H2O + H(+) [RHEA:25282]
